One subsystem of EMBL GEMs Legionella drozanskii LLAP 1 ATCC 700990, a genome-scale metabolic model of Legionella drozanskii LLAP 1 ATCC 700990: 3 reactions and 3 genes.
The model file names no subsystems; reactions are grouped by the subsystem or pathway that their identifiers have in BiGG, VMH, KEGG or MetaCyc, so a group may be only a fragment of its pathway.

- NAD+ + R Acetoin => H+ + NADH + Diacetyl in the cytosol. Acetoin dehydrogenase (EC 1.1.1.303), encoded by WP_058496455.1.
- NADP+ + R Acetoin => H+ + NADPH + Diacetyl in the cytosol. Acetoin dehydrogenase, encoded by WP_058496455.1.
- CO2 + H2O <=> H+ + Bicarbonate in the cytosol. HCO3 equilibration reaction (EC 4.2.1.1), encoded by WP_058495529.1 or WP_058496675.1 (can also be spontaneous).

Subsystem: Butanoate metabolism